A KEGG organism pathway
Organism: Vulpes lagopus (Arctic fox) (Eukaryotes > Animals > Mammals > Carnivora)
Genes are placed on KEGG's reference pathway by orthology. The organism may not use every step.

## Genes
TYRO3 (121485439): tyrosine-protein kinase receptor TYRO3 isoform X1 [K05116; EC 2.7.10.1]
CD209 (121494277): CD209 antigen isoform X1 [K06563]
PHB1 (121473814): prohibitin 1 [K17080]
121485672: prohibitin 1 [K17080]
HAVCR1 (121486099): hepatitis A virus cellular receptor 1 isoform X1 [K20413]
MXRA8 (121499954): matrix remodeling-associated protein 8 [K24402]

Name of this pathway: Virion - Flavivirus and Alphavirus - Vulpes lagopus (Arctic fox)
KEGG pathway vlg03264
Class: Genetic Information Processing > Information processing in viruses
